Drug metabolism - cytochrome P450 in unclassified Clostridiales Family XIII. Incertae Sedis (metagenomic species pangenome msp_0707)
Subsystem of Gut microbiome atlas model msp_0707, a genome-scale metabolic model of unclassified Clostridiales Family XIII. Incertae Sedis (metagenomic species pangenome msp_0707). It holds 3 reactions.
The model file names no subsystems; reactions are grouped by the subsystem or pathway that their identifiers have in BiGG, VMH, KEGG or MetaCyc, so a group may be only a fragment of its pathway.

1. rxn11789, EC 2.4.1.17
   UDPglucuronate + Codeine <=> UDP + Codeine-6-glucuronide  (cytosol)

2. rxn11790, EC 2.4.1.17
   UDPglucuronate + Morphine <=> UDP + Morphine-3-glucuronide  (cytosol)

3. rxn11791, EC 2.4.1.17
   UDPglucuronate + Morphine <=> UDP + Morphine-6-glucuronide  (cytosol)